# Fluorobenzoate degradation - Bradyrhizobium sp. BTAi1
KEGG pathway bbt00364
Organism: Bradyrhizobium sp. BTAi1 (Prokaryotes > Bacteria > Alphaproteobacteria > Bradyrhizobium)
Genes are placed on KEGG's reference pathway by orthology. The organism may not use every step.
Class: Metabolism > Xenobiotics biodegradation and metabolism

Reactions
  2-Bromomaleylacetate => 2-Maleylacetate. 2-Bromomaleylacetate + NADH + H+ <=> 2-Maleylacetate + NAD+ + Bromide (R07781, EC 1.3.1.32). Catalysed by maleylacetate reductase: BBta_5141.
  Bromoxynil => 3,5-Dibromo-4-hydroxybenzamide. Bromoxynil + H2O <=> 3,5-Dibromo-4-hydroxybenzamide (R07780, EC 4.2.1.84). Catalysed by nitrile hydratase subunit alpha: nthA (BBta_4085); nitrile hydratase subunit beta: nthB (BBta_4084).
  3-Fluorocatechol => 2-Fluoro-cis,cis-muconate. 3-Fluorocatechol + Oxygen <=> 2-Fluoro-cis,cis-muconate (R08114, EC 1.13.11.1). Catalysed by catechol 1,2-dioxygenase: BBta_7639.
  5-Fluoromuconolactone => 2-Maleylacetate. 5-Fluoromuconolactone + H2O <=> 2-Maleylacetate + Hydrofluoric acid (R08120, EC 3.1.1.45). Catalysed by carboxymethylenebutenolidase: BBta_7870, BBta_5221, BBta_7175, BBta_5888, BBta_2303, BBta_4503.
  4-Fluorocatechol => 3-Fluoro-cis,cis-muconate. 4-Fluorocatechol + Oxygen <=> 3-Fluoro-cis,cis-muconate (R08115, EC 1.13.11.1). Catalysed by catechol 1,2-dioxygenase: BBta_7639.
  4-Fluoromuconolactone => 2-Maleylacetate. 4-Fluoromuconolactone + H2O <=> 2-Maleylacetate + Hydrofluoric acid (R08121, EC 3.1.1.45). Catalysed by carboxymethylenebutenolidase: BBta_7870, BBta_5221, BBta_7175, BBta_5888, BBta_2303, BBta_4503.
